# Cell wall organisation > cutin and suberin > cuticular lipid formation > fatty acyl in-chain hydroxylase

Organism: Triticum aestivum
Source: MapMan bin assignment (PLAZA 5.0)

Genes assigned to this bin (4):
- LOC123053223 (cytochrome P450 77A4)
- LOC123042635 (cytochrome P450 77A4-like)
- LOC123045381 (cytochrome P450 77A4)
- LOC123189136 (cytochrome P450 77A4)

Identifier: 21.9.1.2
Parent bin: Cell wall organisation > cutin and suberin > cuticular lipid formation
